A KEGG organism pathway
Organism: Pasteurella dagmatis (Prokaryotes > Bacteria > other Gammaproteobacteria > Pasteurella)
Projected from a reference pathway through KEGG orthologs, so not all of it need apply to this organism.

Reaction sequence 1:
1) Oxaloacetate => Phosphoenolpyruvate. ATP + Oxaloacetate <=> ADP + Phosphoenolpyruvate + CO2 (R00341, EC 4.1.1.49). Catalysed by phosphoenolpyruvate carboxykinase (ATP): pckA (4362423_01724).
2) Phosphoenolpyruvate <=> 2-Phospho-D-glycerate. 2-Phospho-D-glycerate <=> Phosphoenolpyruvate + H2O (R00658, EC 4.2.1.11). Catalysed by enolase 1/2/3: eno (4362423_02061).
3) 2-Phospho-D-glycerate <=> 3-Phospho-D-glycerate (R01518, EC 5.4.2.11). Catalysed by 2,3-bisphosphoglycerate-dependent phosphoglycerate mutase: gpmA (4362423_01830).
4) 3-Phospho-D-glycerate <=> 3-Phospho-D-glyceroyl phosphate. ATP + 3-Phospho-D-glycerate <=> ADP + 3-Phospho-D-glyceroyl phosphate (R01512, EC 2.7.2.3). Catalysed by phosphoglycerate kinase: pgk (4362423_02012).
5) 3-Phospho-D-glyceroyl phosphate <=> D-Glyceraldehyde 3-phosphate. D-Glyceraldehyde 3-phosphate + Orthophosphate + NAD+ <=> 3-Phospho-D-glyceroyl phosphate + NADH + H+ (R01061, EC 1.2.1.12). Catalysed by glyceraldehyde 3-phosphate dehydrogenase (phosphorylating): gapA (4362423_01274).
6) D-Glyceraldehyde 3-phosphate <=> Glycerone phosphate (R01015, EC 5.3.1.1). Catalysed by triosephosphate isomerase (TIM): tpiA1 (4362423_01584).
7) Glycerone phosphate + D-Glyceraldehyde 3-phosphate <=> D-Fructose 1,6-bisphosphate. D-Fructose 1,6-bisphosphate <=> Glycerone phosphate + D-Glyceraldehyde 3-phosphate (R01068, EC 4.1.2.13). Catalysed by fructose-bisphosphate aldolase, class II: fbaA (4362423_01916), fba (4362423_02014).
8) D-Fructose 1,6-bisphosphate => D-Fructose 6-phosphate. D-Fructose 1,6-bisphosphate + H2O <=> D-Fructose 6-phosphate + Orthophosphate (R00762, EC 3.1.3.11). Catalysed by fructose-1,6-bisphosphatase II: glpX (4362423_01796); fructose-1,6-bisphosphatase I: fbp (4362423_01282).

Reaction sequence 2:
1) Pyruvate + Thiamin diphosphate => 2-(alpha-Hydroxyethyl)thiamine diphosphate. Pyruvate + Thiamin diphosphate <=> 2-(alpha-Hydroxyethyl)thiamine diphosphate + CO2 (R00014, EC 1.2.4.1). Catalysed by pyruvate dehydrogenase E1 component: aceE (4362423_00571).
2) 2-(alpha-Hydroxyethyl)thiamine diphosphate + Enzyme N6-(lipoyl)lysine <=> [Dihydrolipoyllysine-residue acetyltransferase] S-acetyldihydrolipoyllysine + Thiamin diphosphate (R03270, EC 1.2.4.1). Catalysed by pyruvate dehydrogenase E1 component: aceE.
3) [Dihydrolipoyllysine-residue acetyltransferase] S-acetyldihydrolipoyllysine <=> Acetyl-CoA + Enzyme N6-(dihydrolipoyl)lysine. Acetyl-CoA + Enzyme N6-(dihydrolipoyl)lysine <=> CoA + [Dihydrolipoyllysine-residue acetyltransferase] S-acetyldihydrolipoyllysine (R02569, EC 2.3.1.12). Catalysed by pyruvate dehydrogenase E2 component (dihydrolipoyllysine-residue acetyltransferase): aceF (4362423_00572).
* Alternative to steps 1-3: Pyruvate => Acetyl-CoA. Pyruvate + CoA + NAD+ <=> Acetyl-CoA + CO2 + NADH + H+ (R00209, EC 1.2.1.104). Catalysed by pyruvate dehydrogenase E1 component: aceE; dihydrolipoyl dehydrogenase: lpd (4362423_00573); pyruvate dehydrogenase E2 component (dihydrolipoyllysine-residue acetyltransferase): aceF.
4) Enzyme N6-(dihydrolipoyl)lysine <=> Enzyme N6-(lipoyl)lysine. Enzyme N6-(dihydrolipoyl)lysine + NAD+ <=> Enzyme N6-(lipoyl)lysine + NADH + H+ (R07618, EC 1.8.1.4). Catalysed by dihydrolipoyl dehydrogenase: lpd.

Reaction sequence 3 (genes listed for only part of it):
1) alpha-D-Glucose => alpha-D-Glucose 6-phosphate. Reaction R01786 or R02189 or R09085. No gene is listed for this step.
2) alpha-D-Glucose 6-phosphate <=> D-Fructose 6-phosphate (R13199, EC 5.3.1.9). Catalysed by glucose-6-phosphate isomerase: pgi (4362423_00879).
3) D-Fructose 6-phosphate => D-Fructose 1,6-bisphosphate. ATP + D-Fructose 6-phosphate <=> ADP + D-Fructose 1,6-bisphosphate (R00756, EC 2.7.1.11). Catalysed by 6-phosphofructokinase 1: pfkA (4362423_00363).
4) D-Fructose 1,6-bisphosphate <=> Glycerone phosphate + D-Glyceraldehyde 3-phosphate. Reaction R01068 (fbaA, fba), as in step 7 of reaction sequence 1.
5) Glycerone phosphate <=> D-Glyceraldehyde 3-phosphate. Reaction R01015 (tpiA1), as in step 6 of reaction sequence 1.
6) D-Glyceraldehyde 3-phosphate <=> 3-Phospho-D-glyceroyl phosphate. Reaction R01061 (gapA), as in step 5 of reaction sequence 1.
7) 3-Phospho-D-glyceroyl phosphate <=> 3-Phospho-D-glycerate. Reaction R01512 (pgk), as in step 4 of reaction sequence 1.
8) 3-Phospho-D-glycerate <=> 2-Phospho-D-glycerate. Reaction R01518 (gpmA), as in step 3 of reaction sequence 1.
9) 2-Phospho-D-glycerate <=> Phosphoenolpyruvate. Reaction R00658 (eno), as in step 2 of reaction sequence 1.
10) Phosphoenolpyruvate => Pyruvate. ATP + Pyruvate <=> ADP + Phosphoenolpyruvate (R00200, EC 2.7.1.40). Catalysed by pyruvate kinase: pykA (4362423_00790).

Further reactions:
* alpha-D-Glucose <=> beta-D-Glucose (R01602, EC 5.1.3.3). Catalysed by aldose 1-epimerase: galM (4362423_01214).
* alpha-D-Glucose 6-phosphate <=> beta-D-Glucose 6-phosphate (R02739, EC 5.1.3.15, 5.3.1.9). Catalysed by glucose-6-phosphate 1-epimerase: yeaD_1 (4362423_00692), yeaD_2 (4362423_00734); glucose-6-phosphate isomerase: pgi.
* alpha-D-Glucose 6-phosphate <=> beta-D-Fructose 6-phosphate (R02740, EC 5.3.1.9). Catalysed by glucose-6-phosphate isomerase: pgi.
* Ethanol <=> Acetaldehyde. Ethanol + NAD+ <=> Acetaldehyde + NADH + H+ (R00754, EC 1.1.1.1). Catalysed by acetaldehyde dehydrogenase / alcohol dehydrogenase: adhE_2 (4362423_01775).
* D-Glucose => alpha-D-Glucose 6-phosphate. Protein N(pi)-phospho-L-histidine + D-Glucose <=> Protein histidine + alpha-D-Glucose 6-phosphate (R02738, EC 2.7.1.199). Catalysed by sugar PTS system EIIA component: crr (4362423_00570); glucose PTS system EIICB or EIICBA component: ptsG (4362423_01646).
* Salicin => Salicin 6-phosphate. Protein N(pi)-phospho-L-histidine + Salicin <=> Protein histidine + Salicin 6-phosphate (R04394, EC 2.7.1.-). Catalysed by sugar PTS system EIIA component: crr.
* Arbutin => Arbutin 6-phosphate. Protein N(pi)-phospho-L-histidine + Arbutin <=> Protein histidine + Arbutin 6-phosphate (R05132, EC 2.7.1.-). Catalysed by sugar PTS system EIIA component: crr.

Name of this pathway: Glycolysis / Gluconeogenesis - Pasteurella dagmatis
KEGG pathway pdag00010
Class: Metabolism > Carbohydrate metabolism

Modules complete in this genome:
* Glycolysis, core module involving three-carbon compounds (M00002)
* Gluconeogenesis, oxaloacetate => fructose-6P (M00003)
* Pyruvate oxidation, pyruvate => acetyl-CoA (M00307)
